Organism: Streptomyces coelicolor A3 2 CFB NBC 0001, genome GCF_008931305.1 (Actinomycetota); 7 of 7 orthologous groups of one pathway present.

- SsuD, Pyrimidine monooxygenase RutA (COG2141; EC 1.14.99.46): FQ762_RS04595 (WP_011027444.1, 339 aa), FQ762_RS04855 (WP_003977892.1, 173 aa), FQ762_RS07340 (WP_003977372.1, 310 aa), FQ762_RS08480 (WP_011027908.1, 351 aa), FQ762_RS14435 (WP_011028601.1, 366 aa), FQ762_RS14615 (WP_003975951.1, 290 aa), FQ762_RS16945 (WP_003975538.1, 367 aa), FQ762_RS20375 (WP_016326709.1, 301 aa), FQ762_RS25975 (WP_003973953.1, 290 aa), FQ762_RS27865 (WP_011030217.1, 342 aa), FQ762_RS30900 (WP_003973051.1, 307 aa), FQ762_RS33155 (WP_003972563.1, 340 aa), FQ762_RS33395 (WP_011030940.1, 289 aa), FQ762_RS33555 (WP_011030964.1, 320 aa), FQ762_RS35030 (WP_011031181.1, 341 aa), FQ762_RS37630 (WP_011031568.1, 325 aa)
- PncA, Ureidoacrylate amidohydrolase (COG1335; EC 3.5.1.110): FQ762_RS03715 (WP_003978113.1, 193 aa), FQ762_RS11915 (WP_011028285.1, 196 aa), FQ762_RS14975 (WP_003975893.1, 195 aa), FQ762_RS17165 (WP_011028916.1, 193 aa), FQ762_RS23105 (WP_238363740.1, 217 aa), FQ762_RS38465 (WP_003971687.1, 178 aa), FQ762_RS39845 (WP_011031861.1, 218 aa)
- RidA, Enamine deaminase RidA (COG0251; EC 3.5.99.10): FQ762_RS10135 (WP_106518442.1, 137 aa), FQ762_RS10465 (WP_003976767.1, 134 aa), FQ762_RS18425 (WP_003975361.1, 155 aa), FQ762_RS21505 (WP_011029470.1, 133 aa), FQ762_RS22710 (WP_011029625.1, 291 aa), FQ762_RS25800 (WP_003973987.1, 136 aa), FQ762_RS28670 (WP_003973447.1, 131 aa), FQ762_RS30970 (WP_003973036.1, 132 aa), FQ762_RS33470 (WP_011030951.1, 132 aa), FQ762_RS38615 (WP_011031693.1, 135 aa), FQ762_RS39060 (WP_011031756.1, 137 aa), FQ762_RS39920 (WP_011031872.1, 127 aa)
- NfnB, Malonic semialdehyde reductase (COG0778; EC 1.1.1.298): FQ762_RS00205 (WP_011026804.1, 222 aa), FQ762_RS07895 (WP_011027845.1, 1212 aa), FQ762_RS15615 (WP_011028727.1, 443 aa), FQ762_RS26110 (WP_003973928.1, 196 aa), FQ762_RS27525 (WP_011030174.1, 226 aa), FQ762_RS36870 (WP_003972002.1, 202 aa), FQ762_RS40145 (WP_003971349.1, 279 aa)
- YdfG, 3-hydroxy acid dehydrogenase (COG4221; 1.1.1.298;EC 1.1.1.381): FQ762_RS00570 (WP_161269932.1, 2063 aa), FQ762_RS01600 (WP_011027024.1, 299 aa), FQ762_RS02555 (WP_003978344.1, 245 aa), FQ762_RS02570 (WP_030862685.1, 244 aa), FQ762_RS16955 (WP_003975536.1, 260 aa), FQ762_RS20390 (WP_011029339.1, 585 aa), FQ762_RS30685 (WP_003973092.1, 242 aa), FQ762_RS33830 (WP_003972430.1, 233 aa), FQ762_RS35255 (WP_011031214.1, 259 aa), FQ762_RS40315 (WP_134112214.1, 297 aa)
- RutF, NADH-flavin reductase (COG1853; EC 1.5.1.42): FQ762_RS03605 (WP_003978135.1, 162 aa), FQ762_RS05435 (WP_003977747.1, 169 aa), FQ762_RS06455 (WP_173668705.1, 199 aa), FQ762_RS22155 (WP_237531047.1, 163 aa), FQ762_RS26325 (WP_003973886.1, 177 aa)
- UraA, Xanthine/uracil permease (COG2233): FQ762_RS07325 (WP_003977375.1, 478 aa), FQ762_RS32125 (WP_003972715.1, 471 aa), FQ762_RS32135 (WP_003972712.1, 462 aa)

Pathway or system: Pyrimidine degradation.
